HYPERPHENYLALANINEMIA, MILD, NON-BH4-DEFICIENT
Mus musculus, Rat Genome Database disease ontology annotations

Identifier: DOID:9004032
Synonyms: DNAJC12-RELATED CONDITION; HPANBH4; HYPERPHENYLALANINEMIA DUE TO DNAJC12 DEFICIENCY
Parent terms: is a phenylketonuria
Evidence codes: ISO sequence orthology

Genes annotated directly (1):
- Dnajc12 (DnaJ heat shock protein family (Hsp40) member C12): ISO from OMIM; ISO from ClinVar PMID:25741868
